Organism: Rhizobium metallidurans. Proteins placed by automatic annotation (unreviewed entries).

Sub-pathway: pyridoxal 5'-phosphate from pyridoxine 5'-phosphate
Step 1 of 1: pyridoxal 5'-phosphate synthase (EC 1.4.3.5). Genes: pdxH (GGQ67_004341, A0A7W6D1Y1)
  pyridoxine 5'-phosphate + O2 = pyridoxal 5'-phosphate + H2O2 [RHEA:15149]
  pyridoxamine 5'-phosphate + O2 + H2O = pyridoxal 5'-phosphate + H2O2 + NH4(+) [RHEA:15817]

Pathway: pyridoxal 5'-phosphate salvage (cofactor metabolism) in Rhizobium metallidurans.
